Pathway: Cysteine and methionine metabolism - Ruegeria pomeroyi
KEGG pathway sil00270
Organism: Ruegeria pomeroyi (Prokaryotes > Bacteria > Alphaproteobacteria > Ruegeria)
The steps and any description are KEGG's general ones. This genome's genes are matched to them by orthology.
Class: Metabolism > Amino acid metabolism

Cysteine and methionine are sulfur-containing amino acids. Cysteine is synthesized from serine through different pathways in different organism groups. In bacteria and plants, cysteine is converted from serine (via acetylserine) by transfer of hydrogen sulfide. In animals, methionine-derived homocysteine is used as sulfur source and its condensation product with serine (cystathionine) is converted to cysteine. Cysteine is metabolized to pyruvate in multiple routes. Methionine is an essential amino acid, which animals cannot synthesize. In bacteria and plants, methionine is synthesized from aspartate. S-Adenosylmethionine (SAM), synthesized from methionine and ATP, is a methyl group donor in many important transfer reactions including DNA methylation for regulation of gene expression. SAM may also be used to regenerate methionine in the methionine salvage pathway.

Cysteine biosynthesis, serine => cysteine (module M00021, complete in this genome)
(1) L-Serine <=> O-Acetyl-L-serine. L-Serine + Acetyl-CoA <=> O-Acetyl-L-serine + CoA (R00586, EC 2.3.1.30). Catalysed by serine O-acetyltransferase: cysE (SPO2247).
(2) O-Acetyl-L-serine + Hydrogen sulfide => L-Cysteine. O-Acetyl-L-serine + Hydrogen sulfide <=> L-Cysteine + Acetate (R00897, EC 2.5.1.47). Catalysed by cysteine synthase: SPO1921, cysK (SPO2246).

Methionine biosynthesis, aspartate => homoserine => methionine (module M00017, partly present)
(1) L-Aspartate => 4-Phospho-L-aspartate. ATP + L-Aspartate <=> ADP + 4-Phospho-L-aspartate (R00480, EC 2.7.2.4). Catalysed by aspartate kinase: SPO3035.
(2) 4-Phospho-L-aspartate => L-Aspartate 4-semialdehyde. L-Aspartate 4-semialdehyde + Orthophosphate + NADP+ <=> 4-Phospho-L-aspartate + NADPH + H+ (R02291, EC 1.2.1.11). Catalysed by aspartate-semialdehyde dehydrogenase: asd (SPO3712).
(3) L-Aspartate 4-semialdehyde <=> L-Homoserine. L-Homoserine + NAD+ <=> L-Aspartate 4-semialdehyde + NADH + H+ (R01773, EC 1.1.1.3). Catalysed by homoserine dehydrogenase: hom (SPO1734). Alternatively: L-Homoserine + NADP+ <=> L-Aspartate 4-semialdehyde + NADPH + H+ (R01775, EC 1.1.1.3). Catalysed by homoserine dehydrogenase: hom.
(4) L-Homoserine <=> O-Succinyl-L-homoserine. Succinyl-CoA + L-Homoserine <=> CoA + O-Succinyl-L-homoserine (R01777, EC 2.3.1.46). Catalysed by homoserine O-succinyltransferase/O-acetyltransferase: metA (SPO1729).
(5) O-Succinyl-L-homoserine => L-Cystathionine. Reaction R03260. No gene is listed for this step.
(6) From the product of step 3: L-Homoserine => O-Phospho-L-homoserine. Reaction R01771. No gene is listed for this step.
(7) O-Phospho-L-homoserine => L-Cystathionine. Reaction R13363. No gene is listed for this step.
(8) L-Cystathionine => L-Homocysteine. L-Cystathionine + H2O <=> L-Homocysteine + Ammonia + Pyruvate (R01286, EC 4.4.1.13). Catalysed by cysteine-S-conjugate beta-lyase: SPO3220.
(9) L-Homocysteine => L-Methionine. 5-Methyltetrahydrofolate + L-Homocysteine <=> Tetrahydrofolate + L-Methionine (R00946, EC 2.1.1.13). Catalysed by 5-methyltetrahydrofolate--homocysteine methyltransferase: SPO1863, SPO1884.

Methionine degradation (module M00035, partly present)
(1) L-Methionine => S-Adenosyl-L-methionine. Orthophosphate + Diphosphate + S-Adenosyl-L-methionine <=> ATP + L-Methionine + H2O (R00177, EC 2.5.1.6). Catalysed by S-adenosylmethionine synthetase: metK (SPOA0011).
(2) S-Adenosyl-L-methionine => S-Adenosyl-L-homocysteine. S-Adenosyl-L-methionine + DNA cytosine <=> S-Adenosyl-L-homocysteine + 5-Methylcytosine in DNA (R04858, EC 2.1.1.37). Catalysed by DNA (cytosine-5)-methyltransferase 1: SPO1049.
(3) S-Adenosyl-L-homocysteine => L-Homocysteine. S-Adenosyl-L-homocysteine + H2O <=> Adenosine + L-Homocysteine (R00192, EC 3.13.2.1). Catalysed by adenosylhomocysteinase: ahcY (SPO3861).
(4) L-Serine + L-Homocysteine => L-Cystathionine. Reaction R01290. No gene is listed for this step.

Further reactions
* 5'-Methylthioadenosine => S-Methyl-5-thio-D-ribose 1-phosphate. 5'-Methylthioadenosine + Orthophosphate <=> Adenine + S-Methyl-5-thio-D-ribose 1-phosphate (R01402, EC 2.4.2.28). Catalysed by 5'-methylthioadenosine phosphorylase: mtaP (SPO3060); purine-nucleoside/S-methyl-5'-thioadenosine phosphorylase / adenosine deaminase: SPO0906.
* L-Cystathionine <=> L-Cysteine. L-Cystathionine + H2O <=> L-Cysteine + Ammonia + 2-Oxobutanoate (R01001, EC 4.4.1.1). Catalysed by cystathionine gamma-lyase: SPO3344.
* L-Methionine => Methanethiol. L-Methionine + H2O <=> Methanethiol + Ammonia + 2-Oxobutanoate (R00654, EC 4.4.1.11). Catalysed by methionine-gamma-lyase: megL (SPOA0318).
* Methanethiol => L-Methionine. O-Acetyl-L-homoserine + Methanethiol <=> L-Methionine + Acetate (R00651, EC 2.5.1.49). Catalysed by O-acetylhomoserine (thiol)-lyase: SPO1431.
* S-Adenosyl-L-methionine => N-Acyl-L-homoserine lactone + 5'-Methylthioadenosine. Acyl-[acyl-carrier protein] + S-Adenosyl-L-methionine <=> Acyl-carrier protein + 5'-Methylthioadenosine + N-Acyl-L-homoserine lactone (R08940, EC 2.3.1.184). Catalysed by acyl homoserine lactone synthase: SPO0372.
* L-Homoserine => O-Acetyl-L-homoserine. Acetyl-CoA + L-Homoserine <=> CoA + O-Acetyl-L-homoserine (R01776, EC 2.3.1.31). Catalysed by homoserine O-succinyltransferase/O-acetyltransferase: metA.
* O-Acetyl-L-homoserine => L-Homocysteine. O-Acetyl-L-homoserine + Hydrogen sulfide <=> L-Homocysteine + Acetate (R01287, EC 2.5.1.49). Catalysed by O-acetylhomoserine (thiol)-lyase: SPO1431.
* O-Acetyl-L-homoserine => L-Homocysteine. O-Acetyl-L-homoserine + Thiosulfate + Thioredoxin + H+ <=> L-Homocysteine + Sulfite + Thioredoxin disulfide + Acetate (R02026). Catalysed by O-acetylhomoserine (thiol)-lyase: SPO1431.
* 2-Oxobutanoate <=> (S)-2-Aminobutanoate. (S)-2-Aminobutanoate + 2-Oxoglutarate <=> 2-Oxobutanoate + L-Glutamate (R10991, EC 2.6.1.42). Catalysed by branched-chain amino acid aminotransferase: ilvE (SPO0253), SPO0388, SPOA0291.
* (S)-2-Aminobutanoate => gamma-L-Glutamyl-L-2-aminobutyrate. ATP + L-Glutamate + (S)-2-Aminobutanoate <=> ADP + Orthophosphate + gamma-L-Glutamyl-L-2-aminobutyrate (R10993, EC 6.3.2.2). Catalysed by glutamate---cysteine ligase: gshA (SPO3626).
* O-Succinyl-L-homoserine => L-Homocysteine. O-Succinyl-L-homoserine + Hydrogen sulfide <=> L-Homocysteine + Succinate (R01288, EC 2.5.1.-). Catalysed by O-succinylhomoserine sulfhydrylase: metZ (SPO1351).
* L-Cysteine <=> Pyruvate. L-Cysteine + H2O <=> Hydrogen sulfide + Pyruvate + Ammonia (R00782, EC 4.4.1.1, 4.4.1.13). Catalysed by cystathionine gamma-lyase: SPO3344; cysteine-S-conjugate beta-lyase: SPO3220.
* 3-Sulfino-L-alanine => 3-Sulfinylpyruvate. 3-Sulfino-L-alanine + 2-Oxoglutarate <=> 3-Sulfinylpyruvate + L-Glutamate (R02619, EC 2.6.1.1). Catalysed by aspartate aminotransferase: aspC-1 (SPO0584), aspC-2 (SPO1264); aspartate aminotransferase: tyrB (SPO3720).
* Mercaptopyruvate => Pyruvate. Mercaptopyruvate + Thioredoxin <=> Hydrogen sulfide + Pyruvate + Thioredoxin disulfide (R03105, EC 2.8.1.2). Catalysed by thiosulfate/3-mercaptopyruvate sulfurtransferase: SPO3719.
* L-Cysteine <=> Mercaptopyruvate. L-Cysteine + 2-Oxoglutarate <=> Mercaptopyruvate + Glutamate (R00896, EC 2.6.1.1). Catalysed by aspartate aminotransferase: aspC-1, aspC-2; aspartate aminotransferase: tyrB.
* L-Cysteate <=> 3-Sulfopyruvate. L-Cysteate + 2-Oxoglutarate <=> 3-Sulfopyruvate + L-Glutamate (R02433, EC 2.6.1.1). Catalysed by aspartate aminotransferase: aspC-1, aspC-2; aspartate aminotransferase: tyrB.
* L-Cysteate => HSO3- + Pyruvate. L-Cysteate + H2O <=> Pyruvate + HSO3- + Ammonia (R07634, EC 4.4.1.25). Catalysed by L-cysteate sulfo-lyase: SPO2657, cuyA (SPOA0158).
* L-Cystine => Thiocysteine. L-Cystine + H2O <=> Pyruvate + Ammonia + Thiocysteine (R02408, EC 4.4.1.1, 4.4.1.13). Catalysed by cystathionine gamma-lyase: SPO3344; cysteine-S-conjugate beta-lyase: SPO3220.
* L-Serine => Dehydroalanine. L-Serine <=> Dehydroalanine + H2O (R00590, EC 4.3.1.17). Catalysed by L-serine dehydratase: sdaA (SPO1323).
* O-Phospho-L-serine <=> 3-Phosphonooxypyruvate. O-Phospho-L-serine + 2-Oxoglutarate <=> 3-Phosphonooxypyruvate + L-Glutamate (R04173, EC 2.6.1.52). Catalysed by phosphoserine aminotransferase: SPO3354.
* 3-Phosphonooxypyruvate <=> 3-Phospho-D-glycerate. 3-Phospho-D-glycerate + NAD+ <=> 3-Phosphonooxypyruvate + NADH + H+ (R01513, EC 1.1.1.95). Catalysed by D-3-phosphoglycerate dehydrogenase / 2-oxoglutarate reductase: serA (SPO3355).
* O-Phospho-L-serine => L-Cysteine. O-Phospho-L-serine + Hydrogen sulfide <=> L-Cysteine + Orthophosphate (R07274, EC 2.5.1.47). Catalysed by cysteine synthase: SPO1921, cysK.
* L-Methionine S-oxide => L-Methionine. L-Methionine + Thioredoxin disulfide + H2O <=> L-Methionine S-oxide + Thioredoxin (R02025, EC 1.8.4.14). Catalysed by L-methionine (R)-S-oxide reductase: SPO3405.
* (2R)-3-Sulfolactate <=> 3-Sulfopyruvate. (2R)-3-Sulfolactate + NAD+ <=> 3-Sulfopyruvate + NADH + H+ (R07136, EC 1.1.1.37). Catalysed by malate dehydrogenase: mdh (SPO0349).
* (2R)-3-Sulfolactate <=> 3-Sulfopyruvate. (2R)-3-Sulfolactate + NADP+ <=> 3-Sulfopyruvate + NADPH + H+ (R07137, EC 1.1.1.338). Catalysed by (2R)-3-sulfolactate dehydrogenase (NADP+): comC (SPO3187).
* D-Cysteate + H2O <=> Pyruvate + HSO3- + Ammonia (R13759). Catalysed by L-cysteate sulfo-lyase: SPO2657, cuyA.

Compounds on the reference map, across all species
S-Adenosyl-L-methionine; S-Adenosyl-L-homocysteine; Pyruvate; L-Alanine; L-Aspartate; Glutathione; Sulfate; L-Serine; L-Methionine; Sulfite; L-Cysteine; 2-Oxobutanoate; L-Homocysteine; 5'-Methylthioadenosine; 3-Phospho-D-glycerate; L-Homoserine; Hydrogen sulfide; Methanethiol; L-Aspartate 4-semialdehyde; L-Cystine; L-Cysteate; 3-Sulfino-L-alanine; D-Cysteine; Mercaptopyruvate; O-Acetyl-L-serine; O-Phospho-L-serine; O-Acetyl-L-homoserine; O-Phospho-L-homoserine; O-Succinyl-L-homoserine; S-Adenosylmethioninamine; 4-Methylthio-2-oxobutanoic acid; 1-Aminocyclopropane-1-carboxylate; L-Homocystine; Thiocysteine; Dehydroalanine; L-Cystathionine; (S)-2-Aminobutanoate; L-Methionine S-oxide; 4-Phospho-L-aspartate; 5-Methylthio-D-ribose; N-Formylmethionine; 3-Phosphonooxypyruvate; S-Inosyl-L-homocysteine; S-Ribosyl-L-homocysteine; S-Methyl-5-thio-D-ribose 1-phosphate; S-Methyl-5-thio-D-ribulose 1-phosphate; Nicotianamine; Aminoacyl-L-methionine; S-Glutathionyl-L-cysteine; 3-Sulfinylpyruvate; 3-Sulfopyruvate; 3-Mercaptolactate; S-Sulfo-L-cysteine; Ethylene; 3-(Methylthio)propanoate; Sulfur dioxide; 1-Deoxy-D-xylulose 5-phosphate; HSO3-; (S)-3-Sulfolactate; (2R)-3-Sulfolactate; 1,2-Dihydroxy-5-(methylthio)pent-1-en-3-one; 2,3-Diketo-5-methylthiopentyl-1-phosphate; 2-Hydroxy-3-keto-5-methylthiopentenyl-1-phosphate; N-Acyl-L-homoserine lactone; 5'-S-Methyl-5'-thioinosine; gamma-L-Glutamyl-L-2-aminobutyrate; Ophthalmate; S-Methyl-1-thio-D-xylulose 5-phosphate

Modules complete in this genome
* Cysteine biosynthesis, serine => cysteine (M00021)

Related pathways
* Glycolysis / Gluconeogenesis; Alanine, aspartate and glutamate metabolism; Glycine, serine and threonine metabolism; Valine, leucine and isoleucine biosynthesis; Taurine and hypotaurine metabolism; Glutathione metabolism; Pyruvate metabolism; Propanoate metabolism; Pantothenate and CoA biosynthesis; Terpenoid backbone biosynthesis; Sulfur metabolism
